UDP-N-acetyl-alpha-D-glucosamine biosynthesis in Theobroma umbraticum

Class: Nucleotide-sugar biosynthesis. Proteins placed by automatic annotation (unreviewed entries).

Sub-pathway: N-acetyl-alpha-D-glucosamine 1-phosphate from alpha-D-glucosamine 6-phosphate (route I)
Step 1 of 2: glucosamine-phosphate N-acetyltransferase (EC 2.3.1.4). Genes: LOC110420716 (A0A6J1ATF7)
  D-glucosamine 6-phosphate + acetyl-CoA = N-acetyl-D-glucosamine 6-phosphate + CoA + H(+) [RHEA:10292]
Step 2 of 2: phosphoacetylglucosamine mutase (EC 5.4.2.3). Genes: LOC110419705 (A0A6J1ANC9)
  N-acetyl-alpha-D-glucosamine 1-phosphate = N-acetyl-D-glucosamine 6-phosphate [RHEA:23804]

Not placed at a step:
Other members. Genes: LOC110426132 (A0A6J1BBQ2)
